A KEGG organism pathway
Organism: Streptomyces broussonetiae (Prokaryotes > Bacteria > Actinomycetota > Streptomyces)
The steps and any description are KEGG's general ones. This genome's genes are matched to them by orthology.
Only part of this genome's gene assignments is listed here.

Reaction sequence 1
(1) Pyruvate + Thiamin diphosphate => 2-(alpha-Hydroxyethyl)thiamine diphosphate. Pyruvate + Thiamin diphosphate <=> 2-(alpha-Hydroxyethyl)thiamine diphosphate + CO2 (R00014, EC 1.2.4.1). Catalysed by pyruvate dehydrogenase E1 component: aceE (GQF42_13915), aceE (GQF42_14875).
(2) 2-(alpha-Hydroxyethyl)thiamine diphosphate + Enzyme N6-(lipoyl)lysine <=> [Dihydrolipoyllysine-residue acetyltransferase] S-acetyldihydrolipoyllysine + Thiamin diphosphate (R03270, EC 1.2.4.1). Catalysed by pyruvate dehydrogenase E1 component: aceE.
(3) [Dihydrolipoyllysine-residue acetyltransferase] S-acetyldihydrolipoyllysine <=> Acetyl-CoA + Enzyme N6-(dihydrolipoyl)lysine. Acetyl-CoA + Enzyme N6-(dihydrolipoyl)lysine <=> CoA + [Dihydrolipoyllysine-residue acetyltransferase] S-acetyldihydrolipoyllysine (R02569, EC 2.3.1.12). Catalysed by pyruvate dehydrogenase E2 component (dihydrolipoyllysine-residue acetyltransferase): sucB (GQF42_13905).
Alternative to steps 1-3: Pyruvate => Acetyl-CoA. Pyruvate + CoA + NAD+ <=> Acetyl-CoA + CO2 + NADH + H+ (R00209, EC 1.2.1.104). Catalysed by pyruvate dehydrogenase E1 component: aceE; dihydrolipoyl dehydrogenase: lpdA (GQF42_13900), lpdA (GQF42_41665); pyruvate dehydrogenase E2 component (dihydrolipoyllysine-residue acetyltransferase): sucB. Alternatively: 2 Reduced ferredoxin + Acetyl-CoA + CO2 + 2 H+ <=> 2 Oxidized ferredoxin + Pyruvate + CoA (R01196, EC 1.2.7.11). Catalysed by 2-oxoglutarate/2-oxoacid ferredoxin oxidoreductase subunit beta: GQF42_25715.
(4) Enzyme N6-(dihydrolipoyl)lysine <=> Enzyme N6-(lipoyl)lysine. Enzyme N6-(dihydrolipoyl)lysine + NAD+ <=> Enzyme N6-(lipoyl)lysine + NADH + H+ (R07618, EC 1.8.1.4). Catalysed by dihydrolipoyl dehydrogenase: lpdA.

Reaction sequence 2 (genes listed for only part of it)
(1) 2-Oxoglutarate + Enzyme N6-(lipoyl)lysine => [Dihydrolipoyllysine-residue succinyltransferase] S-succinyldihydrolipoyllysine. Reaction R00621 then R03316 or R01700.
(2) [Dihydrolipoyllysine-residue succinyltransferase] S-succinyldihydrolipoyllysine <=> Succinyl-CoA + Enzyme N6-(dihydrolipoyl)lysine. Reaction R02570.
(3) Enzyme N6-(dihydrolipoyl)lysine <=> Enzyme N6-(lipoyl)lysine. Reaction R07618 (lpdA), as in step 4 of reaction sequence 1.
Alternative to steps 1-2: 2-Oxoglutarate <=> Succinyl-CoA. 2 Reduced ferredoxin + Succinyl-CoA + CO2 + 2 H+ <=> 2 Oxidized ferredoxin + 2-Oxoglutarate + CoA (R01197, EC 1.2.7.11, 1.2.7.3). Catalysed by 2-oxoglutarate/2-oxoacid ferredoxin oxidoreductase subunit beta: GQF42_25715.
(4) Succinyl-CoA <=> Succinate. ATP + Succinate + CoA <=> ADP + Orthophosphate + Succinyl-CoA (R00405, EC 6.2.1.5). Catalysed by succinyl-CoA synthetase alpha subunit: sucD (GQF42_26630); succinyl-CoA synthetase beta subunit: sucC (GQF42_26625).
(5) Succinate <=> Fumarate. Quinone + Succinate <=> Hydroquinone + Fumarate (R02164, EC 1.3.5.1). Catalysed by succinate dehydrogenase flavoprotein subunit: sdhA (GQF42_38785); succinate dehydrogenase iron-sulfur subunit: sdhB (GQF42_26835); succinate dehydrogenase cytochrome b subunit: sdhC (GQF42_26850), GQF42_38780.
(6) Fumarate <=> (S)-Malate. Reaction R01082.
(7) (S)-Malate => Oxaloacetate. Reaction R00342 or R00361.

Reaction sequence 3 (genes listed for only part of it)
(1) Oxaloacetate + Acetyl-CoA <=> Citrate. Citrate + CoA <=> Acetyl-CoA + H2O + Oxaloacetate (R00351, EC 2.3.3.1). Catalysed by citrate synthase: GQF42_20610.
(2) Citrate <=> Isocitrate. Citrate <=> cis-Aconitate + H2O (R01325, EC 4.2.1.3). Catalysed by aconitate hydratase A / 2-methylisocitrate dehydratase: acnA (GQF42_32495). Then: Isocitrate <=> cis-Aconitate + H2O (R01900, EC 4.2.1.3). Catalysed by aconitate hydratase A / 2-methylisocitrate dehydratase: acnA. Alternatively: Citrate <=> Isocitrate (R01324, EC 4.2.1.3). Catalysed by aconitate hydratase A / 2-methylisocitrate dehydratase: acnA.
(3) Isocitrate => 2-Oxoglutarate. Reaction R01899 then R00268 or R00267 or R00709.

The pathway described above: Citrate cycle (TCA cycle) - Streptomyces broussonetiae
KEGG pathway sbro00020
Class: Metabolism > Carbohydrate metabolism

The citrate cycle (TCA cycle, Krebs cycle) is an important aerobic pathway for the final steps of the oxidation of carbohydrates and fatty acids. The cycle starts with acetyl-CoA, the activated form of acetate, derived from glycolysis and pyruvate oxidation for carbohydrates and from beta oxidation of fatty acids. The two-carbon acetyl group in acetyl-CoA is transferred to the four-carbon compound of oxaloacetate to form the six-carbon compound of citrate. In a series of reactions two carbons in citrate are oxidized to CO2 and the reaction pathway supplies NADH for use in the oxidative phosphorylation and other metabolic processes. The pathway also supplies important precursor metabolites including 2-oxoglutarate. At the end of the cycle the remaining four-carbon part is transformed back to oxaloacetate. According to the genome sequence data, many organisms seem to lack genes for the full cycle, but contain genes for specific segments.

Modules complete in this genome
Citrate cycle, first carbon oxidation, oxaloacetate => 2-oxoglutarate (M00010)
Citrate cycle, second carbon oxidation, 2-oxoglutarate => oxaloacetate (M00011)
Gluconeogenesis, oxaloacetate => fructose-6P (M00003)
Pyruvate oxidation, pyruvate => acetyl-CoA (M00307)
